# Photosynthesis > photophosphorylation > ATP synthase complex > assembly

Organism: Avicennia marina
Source: MapMan bin assignment (PLAZA 5.0)

Photosynthesis > photophosphorylation > ATP synthase complex > assembly > assembly factor (CGL160) (1):
MSTRG.15092

Photosynthesis > photophosphorylation > ATP synthase complex > assembly > assembly factor (BFA1) (1):
MSTRG.3341

Photosynthesis > photophosphorylation > ATP synthase complex > assembly > assembly factor (BFA3) (1):
- MSTRG.20056

Identifier: 1.1.9.3
Parent bin: Photosynthesis > photophosphorylation > ATP synthase complex
Child terms with annotated genes: Photosynthesis > photophosphorylation > ATP synthase complex > assembly > assembly factor (CGL160) (1); Photosynthesis > photophosphorylation > ATP synthase complex > assembly > assembly factor (BFA1) (1); Photosynthesis > photophosphorylation > ATP synthase complex > assembly > assembly factor (BFA3) (1)
